7,8-dihydroneopterin triphosphate biosynthesis in Paracoccus lutimaris

Class: Cofactor biosynthesis. Proteins placed by automatic annotation (unreviewed entries).

Sub-pathway: 7,8-dihydroneopterin triphosphate from GTP
Step 1 of 1: GTP cyclohydrolase I (EC 3.5.4.16). Genes: folE2 (DFP89_101379, A0A368Z907)
  GTP + H2O = 7,8-dihydroneopterin 3'-triphosphate + formate + H(+) [RHEA:17473]
